L-phenylalanine biosynthesis in Nitrospirillum iridis

Class: Amino-acid biosynthesis. Proteins placed by automatic annotation (unreviewed entries).

Sub-pathway: phenylpyruvate from prephenate
Step 1 of 1: prephenate dehydratase (EC 4.2.1.51). Genes: FHS74_003003 (A0A7X0AYK0)
  prephenate + H(+) = 3-phenylpyruvate + CO2 + H2O [RHEA:21648]
